XMP biosynthesis via de novo pathway in Aedes albopictus

Class: Purine metabolism. Proteins placed by automatic annotation (unreviewed entries).

Sub-pathway: XMP from IMP
Step 1 of 1: IMP dehydrogenase (EC 1.1.1.205). Genes: A0A023EUH8
  IMP + NAD(+) + H2O = XMP + NADH + H(+) [RHEA:11708]
